# INS
Organism: Homo sapiens
Evidence: text mining, prediction, high-throughput screens or automatic expansion of pathway diagrams; not curated as such by hand
Identifier: P01308
Protein name: Insulin

Text-mined or predicted regulation:
- ZGLP1 (GATA-type zinc finger protein 1) induces transcription of INS [ExTRI; PMID 10909973, 10924326, 11181533, 11316746, 11872668, 12130581, 12167488, 12193567, 12745665, 15566941, 16079261, 16423821, 20841608, 23656887, 23703573]
- FOSB+JUN complex represses transcription of INS [ExTRI, GEREDB; PMID 10373474, 12197835, 14578290, 15069077, 15291758, 20424231, 22099628, 22329800, 7862133, 8264634, 9270011, 9668047, 9839804]
- FOSB+JUNB complex represses transcription of INS [ExTRI, GEREDB; PMID 10373474, 12197835, 14578290, 15069077, 15291758, 20424231, 22099628, 22329800, 7862133, 8264634, 9270011, 9668047, 9839804]
- FOSB+JUND complex represses transcription of INS [ExTRI, GEREDB; PMID 10373474, 12197835, 14578290, 15069077, 15291758, 20424231, 22099628, 22329800, 7862133, 8264634, 9270011, 9668047, 9839804]
- FOSL1+JUN complex represses transcription of INS [ExTRI, GEREDB; PMID 10373474, 12197835, 14578290, 15069077, 15291758, 20424231, 22099628, 22329800, 7862133, 8264634, 9270011, 9668047, 9839804]
- FOSL1+JUNB complex represses transcription of INS [ExTRI, GEREDB; PMID 10373474, 12197835, 14578290, 15069077, 15291758, 20424231, 22099628, 22329800, 7862133, 8264634, 9270011, 9668047, 9839804]
- FOSL1+JUND complex represses transcription of INS [ExTRI, GEREDB; PMID 10373474, 12197835, 14578290, 15069077, 15291758, 20424231, 22099628, 22329800, 7862133, 8264634, 9270011, 9668047, 9839804]
- FOSL2+JUN complex represses transcription of INS [ExTRI, GEREDB; PMID 10373474, 12197835, 14578290, 15069077, 15291758, 20424231, 22099628, 22329800, 7862133, 8264634, 9270011, 9668047, 9839804]
- FOSL2+JUNB complex represses transcription of INS [ExTRI, GEREDB; PMID 10373474, 12197835, 14578290, 15069077, 15291758, 20424231, 22099628, 22329800, 7862133, 8264634, 9270011, 9668047, 9839804]
- FOSL2+JUND complex represses transcription of INS [ExTRI, GEREDB; PMID 10373474, 12197835, 14578290, 15069077, 15291758, 20424231, 22099628, 22329800, 7862133, 8264634, 9270011, 9668047, 9839804]
- FOS+JUN complex represses transcription of INS [ExTRI, GEREDB; PMID 10373474, 12197835, 14578290, 15069077, 15291758, 20424231, 22099628, 22329800, 7862133, 8264634, 9270011, 9668047, 9839804]
- FOS+JUNB complex represses transcription of INS [ExTRI, GEREDB; PMID 10373474, 12197835, 14578290, 15069077, 15291758, 20424231, 22099628, 22329800, 7862133, 8264634, 9270011, 9668047, 9839804]
- FOS+JUND complex represses transcription of INS [ExTRI, GEREDB; PMID 10373474, 12197835, 14578290, 15069077, 15291758, 20424231, 22099628, 22329800, 7862133, 8264634, 9270011, 9668047, 9839804]
- JUN complex represses transcription of INS [ExTRI, GEREDB; PMID 10373474, 12197835, 14578290, 15069077, 15291758, 20424231, 22099628, 22329800, 7862133, 8264634, 9270011, 9668047, 9839804]
- JUNB complex represses transcription of INS [ExTRI, GEREDB; PMID 10373474, 12197835, 14578290, 15069077, 15291758, 20424231, 22099628, 22329800, 7862133, 8264634, 9270011, 9668047, 9839804]
- JUNB+JUND complex represses transcription of INS [ExTRI, GEREDB; PMID 10373474, 12197835, 14578290, 15069077, 15291758, 20424231, 22099628, 22329800, 7862133, 8264634, 9270011, 9668047, 9839804]
- JUND complex represses transcription of INS [ExTRI, GEREDB; PMID 10373474, 12197835, 14578290, 15069077, 15291758, 20424231, 22099628, 22329800, 7862133, 8264634, 9270011, 9668047, 9839804]
- JUN+JUNB complex represses transcription of INS [ExTRI, GEREDB; PMID 10373474, 12197835, 14578290, 15069077, 15291758, 20424231, 22099628, 22329800, 7862133, 8264634, 9270011, 9668047, 9839804]
- JUN+JUND complex represses transcription of INS [ExTRI, GEREDB; PMID 10373474, 12197835, 14578290, 15069077, 15291758, 20424231, 22099628, 22329800, 7862133, 8264634, 9270011, 9668047, 9839804]
- SP1 (Transcription factor Sp1) induces transcription of INS [ExTRI; PMID 14744869, 14998783, 15001547, 15330762, 17446237, 17449871, 18664368, 19485892, 23027183, 23626778, 9348238]
- JUN (Transcription factor Jun) represses transcription of INS [ExTRI, GEREDB; PMID 1310538, 14578290, 20424231, 22563476, 7862133, 8264634, 9062890, 9270011]
- EGR1 (Early growth response protein 1) induces transcription of INS [ExTRI; PMID 11403719, 1625685, 16543365, 17150967, 17379398, 23858058]
- HNF4A (Hepatocyte nuclear factor 4-alpha) induces transcription of INS [ExTRI; PMID 10491332, 10720084, 11994285, 14612449, 18555664, 19252740]
- USF1 (Upstream stimulatory factor 1) induces transcription of INS [ExTRI, RegNetwork, TRED, DoRothEA confidence D; PMID 10103003, 10962028, 15684402, 17446190, 9334210, 9871795]
- AIRE (Autoimmune regulator) induces transcription of INS [ExTRI; PMID 16552513, 18083234, 21505196, 22310661, 23911422]
- CREM (cAMP-responsive element modulator) induces transcription of INS [ExTRI, GEREDB; PMID 10409662, 11016452, 14534319, 22552298, 9918792]
- CEBPB (CCAAT/enhancer-binding protein beta) induces transcription of INS [ExTRI; PMID 10649437, 19164449, 21063109, 9353292]
- FOXA2 (Hepatocyte nuclear factor 3-beta) induces transcription of INS [ExTRI; PMID 15123725, 15790780, 17471492, 18847435]
- FOXO3 (Forkhead box protein O3) induces transcription of INS [ExTRI; PMID 12027802, 16840535, 19608644, 22563476]
- HES1 (Transcription factor HES-1) induces transcription of INS [ExTRI, GEREDB; PMID 11549279, 17300753, 22113197, 22457355]
- HIF1A (Hypoxia-inducible factor 1-alpha) induces transcription of INS [ExTRI; PMID 11457733, 14612449, 17878221, 18752464]
- NR1H3 (Oxysterols receptor LXR-alpha) induces transcription of INS [ExTRI; PMID 15330762, 18490833, 19366697, 19716432]
- PREB (Guanine nucleotide-exchange factor SEC12) induces transcription of INS [ExTRI; PMID 16752178, 19267880, 19382911, 21521937]
- CEBPG (CCAAT/enhancer-binding protein gamma) induces transcription of INS [ExTRI; PMID 2404278, 8817653, 9668047]
- MAFB (Transcription factor MafB) induces transcription of INS [ExTRI, GEREDB; PMID 16780794, 17360442, 18199433]
- SSRP1 (FACT complex subunit SSRP1) induces transcription of INS [ExTRI; PMID 10385428, 12437983, 12684063]
- STAT5B (Signal transducer and activator of transcription 5B) induces transcription of INS [ExTRI; PMID 10373481, 10821852, 10830280]
- ATF6 (Cyclic AMP-dependent transcription factor ATF-6 alpha) represses transcription of INS [ExTRI, GEREDB; PMID 18450959, 21821716]
- DDIT3 (DNA damage-inducible transcript 3 protein) induces transcription of INS [ExTRI; PMID 19029092, 19164449]
- DDIT3 (DDIT3 upstream open reading frame protein) induces transcription of INS [ExTRI; PMID 19029092, 19164449]
- FOS (Protein c-Fos) induces transcription of INS [ExTRI; PMID 12516092, 9270011]
- HNF1B (Hepatocyte nuclear factor 1-beta) induces transcription of INS [ExTRI, TFactS, DoRothEA confidence D; PMID 10491332, 17210751]
- JUNB (Transcription factor JunB) induces transcription of INS [ExTRI; PMID 18716665, 9062890]
- MNX1 (Motor neuron and pancreas homeobox protein 1) induces transcription of INS [ExTRI; PMID 15790780, 23419452]
- MYC (Myc proto-oncogene protein) induces transcription of INS [ExTRI; PMID 11799123, 1917937]
- NFKB1 complex induces transcription of INS [ExTRI; PMID 12859951, 19485892]
- NFKB1+NFKB2 complex induces transcription of INS [ExTRI; PMID 12859951, 19485892]
- NFKB1+REL complex induces transcription of INS [ExTRI; PMID 12859951, 19485892]
- NFKB1+RELA complex induces transcription of INS [ExTRI; PMID 12859951, 19485892]
- NFKB1+RELB complex induces transcription of INS [ExTRI; PMID 12859951, 19485892]
- NFKB2 complex induces transcription of INS [ExTRI; PMID 12859951, 19485892]
- NFKB2+REL complex induces transcription of INS [ExTRI; PMID 12859951, 19485892]
- NFKB2+RELA complex induces transcription of INS [ExTRI; PMID 12859951, 19485892]
- NFKB2+RELB complex induces transcription of INS [ExTRI; PMID 12859951, 19485892]
- NR0B2 (Nuclear receptor subfamily 0 group B member 2) represses transcription of INS [ExTRI, GEREDB; PMID 17259388, 21817852]
- NR1H2 (Oxysterols receptor LXR-beta) induces transcription of INS [GEREDB; PMID 16644917, 17626048]
- NR4A3 (Nuclear receptor subfamily 4 group A member 3) induces transcription of INS [ExTRI; PMID 22507222, 24022864]
- REL complex induces transcription of INS [ExTRI; PMID 12859951, 19485892]
- RELA complex induces transcription of INS [ExTRI; PMID 12859951, 19485892]
- RELA+RELB complex induces transcription of INS [ExTRI; PMID 12859951, 19485892]
- RELB complex induces transcription of INS [ExTRI; PMID 12859951, 19485892]
- REL+RELA complex induces transcription of INS [ExTRI; PMID 12859951, 19485892]
- REL+RELB complex induces transcription of INS [ExTRI; PMID 12859951, 19485892]
- STAT5A (Signal transducer and activator of transcription 5A) induces transcription of INS [ExTRI; PMID 10373481, 11415999]
- TP53 (Cellular tumor antigen p53) induces transcription of INS [ExTRI; PMID 12392301, 22242153]
- USF2 (Upstream stimulatory factor 2) induces transcription of INS [ExTRI, RegNetwork, TRED, DoRothEA confidence D; PMID 17446190, 9334210]
- ZBTB7A (Zinc finger and BTB domain-containing protein 7A) induces transcription of INS [ExTRI; PMID 23027183, 23911422]
- ZNF236 (Zinc finger protein 236) induces transcription of INS [ExTRI; PMID 18035054, 9871795]
- ZNF91 (Zinc finger protein 91) induces transcription of INS [ExTRI; PMID 1454839, 19733567]
- ATF3 (Cyclic AMP-dependent transcription factor ATF-3) induces transcription of INS [ExTRI; PMID 22046379]
- ATF4 (Cyclic AMP-dependent transcription factor ATF-4) induces transcription of INS [ExTRI; PMID 17430894]
- ATF6B (Cyclic AMP-dependent transcription factor ATF-6 beta) induces transcription of INS [ExTRI; PMID 21821716]
- BHLHA15 (Class A basic helix-loop-helix protein 15) represses transcription of INS [GEREDB; PMID 11714718]
- BHLHE22 (Class E basic helix-loop-helix protein 22) induces transcription of INS [ExTRI; PMID 21285947]
- BHLHE23 (Class E basic helix-loop-helix protein 23) induces transcription of INS [ExTRI; PMID 11863370]
- CDX1 (Homeobox protein CDX-1) induces transcription of INS [ExTRI; PMID 18274620]
- CDX4 (Homeobox protein CDX-4) induces transcription of INS [ExTRI; PMID 18274620]
- CLOCK (Circadian locomoter output cycles protein kaput) induces transcription of INS [ExTRI; PMID 22208646]
- CREBZF (CREB/ATF bZIP transcription factor) induces transcription of INS [ExTRI; PMID 22387546]
- DNMT1 (DNA (cytosine-5)-methyltransferase 1) induces transcription of INS [ExTRI; PMID 15862113]
- EPAS1 (Endothelial PAS domain-containing protein 1) induces transcription of INS [ExTRI; PMID 17202795]
- FOXC2 (Forkhead box protein C2) induces transcription of INS [ExTRI; PMID 16456100]
- FOXN1 (Forkhead box protein N1) induces transcription of INS [ExTRI; PMID 24075908]
- FOXO4 (Forkhead box protein O4) induces transcription of INS [ExTRI; PMID 16154098]
- GATA3 (Trans-acting T-cell-specific transcription factor GATA-3) induces transcription of INS [ExTRI; PMID 20068169]
- GLI1 (Transcription activator GLI1) induces transcription of INS [GEREDB; PMID 8216442]
- GRHL3 (Grainyhead-like protein 3 homolog) induces transcription of INS [ExTRI; PMID 24732800]
- GSX1 (GS homeobox 1) induces transcription of INS [ExTRI; PMID 18274620]
- GSX2 (GS homeobox 2) induces transcription of INS [ExTRI; PMID 18274620]
- HES6 (Transcription cofactor HES-6) induces transcription of INS [ExTRI; PMID 17300753]
- HSF1 (Heat shock factor protein 1) induces transcription of INS [ExTRI; PMID 20817212]
- IRF9 (Interferon regulatory factor 9) induces transcription of INS [ExTRI; PMID 15047618]
- ISL2 (Insulin gene enhancer protein ISL-2) induces transcription of INS [ExTRI, GEREDB; PMID 15048808]
- KAT7 (Histone acetyltransferase KAT7) induces transcription of INS [ExTRI; PMID 15166251]
- KLF7 (Krueppel-like factor 7) represses transcription of INS [GEREDB; PMID 16339272]
- MAZ (Myc-associated zinc finger protein) induces transcription of INS [ExTRI, GEREDB; PMID 1454839]
- MITF (Microphthalmia-associated transcription factor) induces transcription of INS [ExTRI; PMID 23610061]
- MTF1 (Metal regulatory transcription factor 1) induces transcription of INS [ExTRI; PMID 20599947]
- MXD1 (Max dimerization protein 1) induces transcription of INS [ExTRI; PMID 12684063]
- MYOD1 (Myoblast determination protein 1) induces transcription of INS [ExTRI; PMID 8552091]
- NEUROD2 (Neurogenic differentiation factor 2) induces transcription of INS [GEREDB; PMID 10640683]
- NPAS4 (Neuronal PAS domain-containing protein 4) induces transcription of INS [ExTRI; PMID 23656887]
- NR2C2 (Nuclear receptor subfamily 2 group C member 2) induces transcription of INS [ExTRI; PMID 21478464]
- NR2F2 (COUP transcription factor 2) induces transcription of INS [ExTRI; PMID 15855320]
- NRF1 (Nuclear respiratory factor 1) induces transcription of INS [ExTRI; PMID 21376232]
- ONECUT1 (Hepatocyte nuclear factor 6) induces transcription of INS [GEREDB; PMID 12687336]
- PAX8 (Paired box protein Pax-8) induces transcription of INS [ExTRI; PMID 8869595]
- PLAGL1 (Zinc finger protein PLAGL1) induces transcription of INS [ExTRI; PMID 20363751]
- PPARD (Peroxisome proliferator-activated receptor delta) represses transcription of INS [GEREDB; PMID 15793256]
- RORA (Nuclear receptor ROR-alpha) induces transcription of INS [ExTRI; PMID 24583012]
- RUNX2 (Runt-related transcription factor 2) represses transcription of INS [GEREDB; PMID 15368363]
- SNAI1 (Zinc finger protein SNAI1) induces transcription of INS [ExTRI; PMID 16556769]
- SP3 (Transcription factor Sp3) induces transcription of INS [ExTRI; PMID 17446237]
- SPI1 (Transcription factor PU.1) induces transcription of INS [ExTRI; PMID 10634407]
- TBP (TATA-box-binding protein) induces transcription of INS [ExTRI; PMID 10409662]
- TBX22 (T-box transcription factor TBX22) represses transcription of INS [ExTRI; PMID 15126625]
- TCF12 (Transcription factor 12) induces transcription of INS [ExTRI; PMID 9328343]
- TFAM (Transcription factor A, mitochondrial) induces transcription of INS [ExTRI; PMID 20890895]
- TFAP2B (Transcription factor AP-2-beta) induces transcription of INS [ExTRI; PMID 20065963]
- TP63 (Tumor protein 63) induces transcription of INS [ExTRI; PMID 15001545]
- VEZF1 (Vascular endothelial zinc finger 1) induces transcription of INS [ExTRI; PMID 18201727]
- XBP1 (X-box-binding protein 1) induces transcription of INS [ExTRI; PMID 21555585]
- ZBED6 (Zinc finger BED domain-containing protein 6) induces transcription of INS [ExTRI; PMID 24043816]
- ZKSCAN7 (Zinc finger protein with KRAB and SCAN domains 7) induces transcription of INS [ExTRI; PMID 19733567]
- ZNF746 (Zinc finger protein 746) induces transcription of INS [ExTRI; PMID 21376232]
- Transcription factors without a cited paper, each regulates transcription of INS: AR, POU2F1, RARA, RARB, RARG [RegNetwork, TRED, DoRothEA confidence D]; CREB3L3 [ARACNe-GTEx, KEGG, DoRothEA confidence D]; TFAP2C [PAZAR, DoRothEA confidence D]